Organism: Bacteroides intestinalis
Category: Metabolite Pathway / Metabolic
Propagated by homology from SMP0000841

Summary
Galactose can be synthesized through two pathways: melibiose degradation involving an alpha galactosidase and lactose degradation involving a beta galactosidase. Melibiose is first transported inside the cell through the melibiose:Li+/Na+/H+ symporter. Once inside the cell, melibiose is degraded through alpha galactosidase into an alpha-D-galactose and a beta-D-glucose. The beta-D-glucose is phosphorylated by a glucokinase to produce a beta-D-glucose-6-phosphate which can spontaneously be turned into a alpha D glucose 6 phosphate. This alpha D-glucose-6-phosphate is metabolized into a glucose -1-phosphate through a phosphoglucomutase-1. The glucose -1-phosphate is transformed into a uridine diphosphate glucose through UTP--glucose-1-phosphate uridylyltransferase. The product, uridine diphosphate glucose, can undergo a reversible reaction in which it can be turned into uridine diphosphategalactose through an UDP-glucose 4-epimerase. Galactose can also be produced by lactose degradation involving a lactose permease to uptake lactose from the environment and a beta-galactosidase to turn lactose into Beta-D-galactose. Beta-D-galactose can also be uptaken from the environment through a galactose proton symporter. Galactose is degraded through the following process: Beta-D-galactose is introduced into the cytoplasm through a galactose proton symporter, or it can be synthesized from an alpha lactose that is introduced into the cytoplasm through a lactose permease. Alpha lactose interacts with water through a beta-galactosidase resulting in a beta-D-glucose and beta-D-galactose. Beta-D-galactose is isomerized into D-galactose. D-Galactose undergoes phosphorylation through a galactokinase, hence producing galactose 1 phosphate. On the other side of the pathway, a gluose-1-phosphate (product of the interaction of alpha-D-glucose 6-phosphate with a phosphoglucomutase resulting in a alpha-D-glucose-1-phosphate, an isomer of Glucose 1-phosphate, or an isomer of Beta-D-glucose 1-phosphate) interacts with UTP and a hydrogen ion in order to produce a uridine diphosphate glucose. This is followed by the interaction of galactose-1-phosphate with an established amount of uridine diphosphate glucose through a galactose-1-phosphate uridylyltransferase, which in turn output a glucose-1-phosphate and a uridine diphosphate galactose. The glucose -1-phosphate is transformed into a uridine diphosphate glucose through UTP--glucose-1-phosphate uridylyltransferase. The product, uridine diphosphate glucose, can undergo a reversible reaction in which it can be turned into uridine diphosphategalactose through an UDP-glucose 4-epimerase, and so the cycle can keep going as long as more lactose or galactose is imported into the cell

Reactions among these elements
1. α-Lactose + Water => 2 D-Galactose; catalyst: Beta-galactosidase
2. D-Galactose + Adenosine triphosphate => Galactose 1-phosphate + Adenosine diphosphate; catalyst: Galactokinase, galactokinase
3. Uridine diphosphategalactose => Uridine diphosphate glucose; catalyst: UDP-glucose 4-epimerase
4. α-D-Glucose <=> β-D-Glucose; catalyst: Aldose 1-epimerase
5. β-D-glucose 1-phosphate => α-D-glucose-1-phosphate
6. β-D-Glucose 6-phosphate <=> Glucose 6-phosphate; catalyst: Glucose-6-phosphate isomerase, Aldose 1-epimerase, glucose-6-phosphate isomerase

Proteins
Transporter; Arabinose-proton symporter; MFS transporter; Galactokinase; Beta-galactosidase; HAD family hydrolase; Aldose 1-epimerase; Shikimate kinase; UDP-glucose 4-epimerase; Glucose-1-phosphate thymidylyltransferase; Glucose-6-phosphate isomerase; Hemin transport system permease protein HmuU; Membrane protein; Pgi

Genes in the diagram
BACINT_04186, araE, DWZ95_13255, galK, BACINT_01098, DWW10_07780, BACINT_03372, aroK, DXD27_10095, galE, DWX27_03580, rfbA, pgi, BACINT_03194, HMPREF2531_03087, DW712_07915

Compounds and other labels in the diagram
Adenosine diphosphate; Adenosine triphosphate; D-Galactose; Galactose 1-phosphate; Gluconeogenesis; Glucose 6-phosphate; Hydrogen Ion; L-Malic acid; Lithium; Melibiose; Protein; Pyrophosphate; Sodium; Uridine diphosphategalactose; Uridine diphosphate glucose; Uridine triphosphate; Water; α-D-Glucose; α-D-glucose-1-phosphate; α-Lactose; β-D-Galactose; β-D-Glucose; β-D-glucose 1-phosphate; β-D-Glucose 6-phosphate

Pathway: Galactose Metabolism (SMP0411609)